Organism: Halomonas chromatireducens. Proteins placed by automatic annotation (unreviewed entries).

Sub-pathway: L-histidine from 5-phospho-alpha-D-ribose 1-diphosphate
Step 1 of 9: ATP phosphoribosyltransferase (EC 2.4.2.17). Genes: hisG (LOKO_01181, A0A0X8HCV0)
  1-(5-phospho-beta-D-ribosyl)-ATP + diphosphate = 5-phospho-alpha-D-ribose 1-diphosphate + ATP [RHEA:18473]
Step 2 of 9: phosphoribosyl-ATP diphosphatase (EC 3.6.1.31). Genes: hisE (LOKO_02948, A0A0X8HG41)
  1-(5-phospho-beta-D-ribosyl)-ATP + H2O = 1-(5-phospho-beta-D-ribosyl)-5'-AMP + diphosphate + H(+) [RHEA:22828]
Step 3 of 9: phosphoribosyl-AMP cyclohydrolase (EC 3.5.4.19); phosphoribosyl-ATP diphosphatase (EC 3.6.1.31). Genes: hisI (LOKO_01952, A0A0X8HEB7)
  1-(5-phospho-beta-D-ribosyl)-5'-AMP + H2O = 1-(5-phospho-beta-D-ribosyl)-5-[(5-phospho-beta-D-ribosylamino)methylideneamino]imidazole-4-carboxamide [RHEA:20049]
  1-(5-phospho-beta-D-ribosyl)-ATP + H2O = 1-(5-phospho-beta-D-ribosyl)-5'-AMP + diphosphate + H(+) [RHEA:22828]
Step 4 of 9: 1-(5-phosphoribosyl)-5-[(5-phosphoribosylamino)methylideneamino]imidazole-4-carboxamide isomerase (EC 5.3.1.16). Genes: hisA (LOKO_00557, A0A109UKY4)
  1-(5-phospho-beta-D-ribosyl)-5-[(5-phospho-beta-D-ribosylamino)methylideneamino]imidazole-4-carboxamide = 5-[(5-phospho-1-deoxy-D-ribulos-1-ylimino)methylamino]-1-(5-phospho-beta-D-ribosyl)imidazole-4-carboxamide [RHEA:15469]
Step 5 of 9: imidazole glycerol-phosphate synthase (EC 4.3.2.10). Genes: hisF (LOKO_00556, A0A109UKX7)
  5-[(5-phospho-1-deoxy-D-ribulos-1-ylimino)methylamino]-1-(5-phospho-beta-D-ribosyl)imidazole-4-carboxamide + L-glutamine = D-erythro-1-(imidazol-4-yl)glycerol 3-phosphate + 5-amino-1-(5-phospho-beta-D-ribosyl)imidazole-4-carboxamide + L-glutamate + H(+) [RHEA:24793]
Step 5 of 9: imidazole glycerol-phosphate synthase (EC 4.3.2.10); glutaminase (EC 3.5.1.2). Genes: hisH1 (LOKO_00558, A0A0X8HBP8)
  5-[(5-phospho-1-deoxy-D-ribulos-1-ylimino)methylamino]-1-(5-phospho-beta-D-ribosyl)imidazole-4-carboxamide + L-glutamine = D-erythro-1-(imidazol-4-yl)glycerol 3-phosphate + 5-amino-1-(5-phospho-beta-D-ribosyl)imidazole-4-carboxamide + L-glutamate + H(+) [RHEA:24793]
  L-glutamine + H2O = L-glutamate + NH4(+) [RHEA:15889]
Step 6 of 9: imidazoleglycerol-phosphate dehydratase (EC 4.2.1.19). Genes: hisB (LOKO_00559, A0A0X8HBL7)
  D-erythro-1-(imidazol-4-yl)glycerol 3-phosphate = 3-(imidazol-4-yl)-2-oxopropyl phosphate + H2O [RHEA:11040]
Step 7 of 9: histidinol-phosphate transaminase (EC 2.6.1.9). Genes: hisC (LOKO_03387, A0A0X8HGY9)
  L-histidinol phosphate + 2-oxoglutarate = 3-(imidazol-4-yl)-2-oxopropyl phosphate + L-glutamate [RHEA:23744]
Step 9 of 9: histidinol dehydrogenase (EC 1.1.1.23). Genes: hisD (LOKO_01182, A0A0X8HCS1)
  L-histidinol + 2 NAD(+) + H2O = L-histidine + 2 NADH + 3 H(+) [RHEA:20641]

Not placed at a step:
Other members. Genes: hisZ (LOKO_00844, A0A0X8HC70)

Pathway: L-histidine biosynthesis (amino-acid biosynthesis) in Halomonas chromatireducens.
